External stimuli response > pathogen > pattern-triggered immunity (PTI) network > bacterial elicitor response > protein kinase (BSK1)
Physcomitrium patens, MapMan bin assignment (PLAZA 5.0)

Identifier: 26.9.1.1.2
Parent bin: External stimuli response > pathogen > pattern-triggered immunity (PTI) network > bacterial elicitor response

Genes assigned to this bin (3):
- LOC112273665 (serine/threonine-protein kinase BSK1)
- LOC112275080 (serine/threonine-protein kinase BSK5)
- LOC112275529 (serine/threonine-protein kinase BSK1)
